Regulon: Solyc01g102300.2 targets
Species: Solanum lycopersicum
Database: PlantRegMap
Method: promoter motif matches that lie in conserved elements or pass the FunTFBS conservation filter

Targets with a functional binding site (FunTFBS) (77):
Solyc03g111830.2, Solyc01g108730.1, Solyc07g061890.1, Solyc07g064080.2, Solyc06g083880.2, Solyc01g109700.2, Solyc11g011220.1, Solyc11g007150.1, Solyc07g066020.2, Solyc11g011710.1, Solyc05g044440.1, TAPG4, Solyc05g009150.2, Solyc01g080130.2, Solyc09g083290.2, Solyc12g006640.1, Solyc03g117840.2, Solyc02g085190.1, Solyc07g045140.2, Solyc09g066250.1, Solyc07g051980.1, Solyc09g082560.2, IAA16, Solyc01g067280.2, Solyc01g104430.1,
Solyc03g013240.2, Solyc02g071860.2, Solyc04g009320.2, Solyc03g111100.1, Solyc01g086760.2, Solyc06g074170.2, LNK1, Solyc12g007280.1, Solyc03g114320.2, Solyc02g082690.2, sbt4b, Solyc01g058600.1, Solyc04g008230.2, Solyc10g085820.1, CBL1, Solyc01g110550.2, Solyc01g090150.1, Solyc02g091710.2, Solyc09g082700.2, Solyc02g086300.2, Solyc06g035690.2, Solyc03g111630.2, Solyc01g079110.2, BAM1, Solyc01g006330.2,
Solyc02g092670.1, Solyc08g083040.2, GolS-1, Solyc03g007230.2, Solyc11g011720.1, Solyc10g081900.1, H2B-2, Solyc03g123650.1, Solyc02g071160.2, Solyc04g054890.2, Solyc01g111480.1, Solyc02g092790.2, Solyc06g050560.2, Solyc01g109170.2, Solyc04g051690.2, Solyc08g080460.1, Solyc02g068030.1, Solyc01g099660.2, Solyc06g048950.2, Solyc07g043560.2, Solyc06g051540.2, Solyc01g110380.2, Solyc02g082490.2, Solyc07g005830.2, Solyc01g057250.1,
Solyc03g117120.2, Solyc01g110390.2

Targets with a motif in a conserved element (226):
Solyc02g077590.1 Solyc09g091240.2 Solyc03g034030.2 Solyc04g081480.1 Solyc02g086340.2 Solyc06g060930.1 Solyc06g076790.1 Solyc00g072800.2 IAA4 Solyc03g007990.1 Solyc04g040010.2 Solyc05g052950.2 Solyc07g053140.2 Solyc10g050220.1 Solyc09g082630.2 Solyc11g044610.1 CAB7 Solyc04g052910.1 Solyc06g069440.2 Solyc04g082000.2 Solyc03g121460.1 Solyc06g064840.2 Solyc01g096510.2 hsp100/ClpB Solyc12g088720.1
Solyc01g099690.2 Solyc10g086650.1 Solyc02g091820.1 ERF-H9 Solyc03g083010.2 Solyc06g054110.1 Solyc01g098940.2 Solyc12g055930.1 Solyc08g061980.2 Solyc11g011690.1 Solyc11g011410.1 Solyc11g062040.1 Solyc08g078870.1 NML1 Solyc10g085680.1 Solyc01g073770.2 Solyc09g090170.1 Solyc03g115230.2 Solyc06g034040.1 Solyc04g052890.1 Solyc12g088680.1 Solyc02g070110.1 Solyc11g021160.1 Solyc11g012850.1 Solyc11g010150.1
ACS3 IAA7 Solyc08g007770.2 Solyc01g099840.2 Solyc10g005480.2 Solyc05g012210.2 Solyc03g119070.2 Solyc05g041230.1 Cry3 Solyc08g005460.2 Solyc02g063190.2 Solyc02g094180.2 AFRR Solyc02g072300.2 GID1ac Solyc10g077040.1 Solyc07g054290.1 Solyc04g005380.2 Solyc02g078390.2 Solyc01g095980.2 CAB-10A Solyc11g017470.1 Solyc07g053450.2 Solyc06g005470.2 Solyc08g082590.2
Solyc03g082660.2 Solyc01g104670.2 Solyc03g114160.1 Solyc10g079880.1 Solyc07g065880.2 Solyc07g063470.1 Solyc03g119390.2 Solyc04g079690.2 AOS3 Solyc09g098120.2 Solyc10g083140.1 Solyc06g060310.2 Solyc02g069120.2 Solyc10g009120.1 Solyc08g067330.1 Solyc06g075650.2 WRKY72a Solyc07g043070.2 Solyc10g068350.1 VRSLip Solyc12g056970.1 Solyc01g087040.2 ARS1 Solyc11g044640.1 Solyc12g089310.1
MKK4 Solyc03g120170.1 Solyc06g076310.1 Solyc06g069600.1 Solyc01g017260.1 Solyc08g075930.2 Solyc02g065160.1 Solyc02g079010.2 Solyc01g094720.2 Solyc03g118010.2 Solyc00g007160.1 Solyc01g080160.2 Solyc03g078320.1 Solyc02g089250.2 Solyc01g104850.2 Solyc05g009610.1 Solyc01g106280.2 Solyc02g063200.1 Solyc08g077360.2 Solyc08g082010.2 Solyc04g015750.2 Solyc06g009830.2 Solyc11g056680.1 G Solyc04g016010.2
Solyc04g082290.2 Solyc12g099400.1 Solyc05g016380.2 Solyc01g109870.2 Solyc02g036480.1 Solyc02g088910.2 Solyc10g050960.1 Solyc06g053790.2 Solyc12g038200.1 Solyc02g093110.2 Solyc02g093220.2 Solyc09g055840.1 Solyc04g079760.2 Solyc09g075110.1 Solyc07g052360.1 Solyc01g105020.2 Solyc02g078460.2 Solyc03g119820.1 Solyc09g089910.1 Solyc03g119520.2 Solyc12g099860.1 Solyc02g081340.2 Solyc08g082120.2 Solyc08g014540.1 Solyc01g103450.2
Solyc03g062950.1 Solyc11g030900.1 Solyc09g007830.2 Solyc02g091010.1 rbcS1 Solyc10g052880.1 Solyc06g076390.2 Solyc09g007630.2 Solyc01g100980.2 ACO5 Solyc08g076010.2 Solyc09g007990.2 Solyc12g098920.1 Solyc02g079360.1 MT4 PSBR Solyc01g011060.1 Solyc00g047700.2 Solyc03g115160.2 Solyc03g118620.2 Solyc01g058380.1 Solyc09g091370.2 Solyc08g066050.2 Solyc08g007200.2 Solyc11g008250.1
Solyc01g035220.1 5PT4 Solyc05g007960.2 Solyc08g065940.2 Solyc03g116570.2 Solyc04g081420.2 Solyc03g031720.2 CYP707A2 Solyc09g056320.1 CKX4 Solyc01g110560.2 Solyc06g036070.2 Solyc01g094040.2 Solyc12g044280.1 Solyc03g116440.1 Solyc12g038080.1 Solyc03g025340.1 Solyc11g011700.1 Solyc03g008000.1 NAM1 Rab1A Solyc01g080000.1 Solyc02g093190.2 Solyc00g024690.1 Solyc10g078240.1
Solyc00g112180.1 Solyc01g086920.2 Solyc12g006120.1 Solyc08g080690.2 Solyc02g078810.2 Solyc05g052880.2 Solyc01g108400.2 Solyc01g110830.2 Solyc10g084600.1 Solyc08g007090.1 Solyc09g075210.2 GH3.2 Solyc03g122030.1 Solyc01g073710.2 Solyc09g075520.1 Solyc02g080900.2 Solyc02g090900.2 Solyc07g007560.2 Solyc00g019730.1 Solyc07g053900.2 WRKY72b Solyc07g047850.2 Solyc02g011880.1 bmy3 Solyc00g230070.1
Solyc01g103170.2
